Pentose and glucuronate interconversions - Chryseotalea sp. WA131a
KEGG pathway chrw00040
Organism: Chryseotalea sp. WA131a (Prokaryotes > Bacteria > Bacteroidota > Chryseotalea)
Derived from the reference map by orthology, which does not show that the pathway is active here.
Only part of this genome's gene assignments is listed here.
Class: Metabolism > Carbohydrate metabolism

Reactions
D-Xylulose <=> D-Xylulose 5-phosphate. ATP + D-Xylulose <=> ADP + D-Xylulose 5-phosphate (R01639, EC 2.7.1.17). Catalysed by xylulokinase: KA713_10360.
